MapMan bin: Protein translocation > nucleus > nucleocytoplasmic transport > cargo receptor activities > transport karyopherin (XPO4)
Species: Lonicera japonica
Database: MapMan bin assignment (PLAZA 5.0)
Identifier: 23.5.1.2.12
Parent bin: Protein translocation > nucleus > nucleocytoplasmic transport > cargo receptor activities

Genes assigned to this bin (1):
- Lj2C42G9
